Pathway: Non-homologous end-joining - Pseudomonas rhizophila
KEGG pathway prhz03450
Organism: Pseudomonas rhizophila (Prokaryotes > Bacteria > other Gammaproteobacteria > Pseudomonas)
Projected from a reference pathway through KEGG orthologs, so not all of it need apply to this organism.
Class: Genetic Information Processing > Replication and repair

Genes:
- CRX69_17150: Ku protein [K10979]
- ligD (CRX69_17145): DNA ligase D [K01971; EC 6.5.1.1]
- ligD (CRX69_17480): DNA ligase D [K01971; EC 6.5.1.1]
